MapMan bin: RNA processing > RNA modification > mRNA methylation > N6-methyladenosine demethylation > demethylase (ALKBH10)
Species: Phyllostachys edulis
Database: MapMan bin assignment (PLAZA 5.0)
Identifier: 16.5.8.3.2
Parent bin: RNA processing > RNA modification > mRNA methylation > N6-methyladenosine demethylation

Genes assigned to this bin (2):
- PH02Gene16712
- PH02Gene49099
